One subsystem of 2529380.3 (emmamglass/ProbioticsAndWomensHealth), a genome-scale metabolic model of Kosakonia quasisacchari: 4 reactions and 10 genes.
The model file names no subsystems; reactions are grouped by the subsystem or pathway that their identifiers have in BiGG, VMH, KEGG or MetaCyc, so a group may be only a fragment of its pathway.
Identifiers like krd:A3780_05900 are KEGG genes, often of other species, which seem to stand in for this genome's matching genes.

1. Transketolase, Putative, EC 2.2.1.1
   D-fructose-6-phosphate + Glyceraldehyde3-phosphate ⇌ D-Erythrose4-phosphate + D-Xylulose5-phosphate  (cytosol)
   Genes: krd:A3780_05900 or apv:Apar_0129 or enr:H650_08085 or kor:AWR26_18385 or ksa:C813_19510

2. Sedoheptulose 1,7-Bisphosphate D-Glyceraldehyde-3-Phosphate-Lyase, EC 4.1.2.-, 4.1.2.13
   Glycerone-phosphate + D-Erythrose4-phosphate ⇌ Sedoheptulose 1,7-bisphosphate  (cytosol)
   Genes: enr:H650_10915 or ksa:C813_13470 or ksa:C813_23885

3. D-fructose-6-phosphate D-erythrose-4-phosphate-lyase (adding phosphate, acetyl-phosphate-forming), EC 4.1.2.22
   6-O-phosphonato-beta-D-fructofuranose + Phosphate → H2O + Acetylphosphate + D-Erythrose4-phosphate  (cytosol)
   Genes: enr:H650_01220

4. 5-phosphoribulose kinase, EC 2.7.1.19
   ATP + D-Ribulose5-phosphate ⇌ D-Ribulose 1,5-bisphosphate + ADP + H+  (cytosol)
   Genes: ksa:C813_17365

Subsystem: Carbon fixation in photosynthetic organisms